Organism: Brassica oleracea
Source: MapMan bin assignment (PLAZA 5.0)

Aldose 6-phosphate reductase (1):
BolC8t51732H

Dehydrogenase (2):
BolC3t14266H, BolC9t57026H

MapMan bin: Carbohydrate metabolism > sorbitol metabolism
Identifier: 3.5
Parent bin: Carbohydrate metabolism
Child terms with annotated genes: Carbohydrate metabolism > sorbitol metabolism > aldose 6-phosphate reductase (1); Carbohydrate metabolism > sorbitol metabolism > sorbitol dehydrogenase (2)
